Coenzyme A biosynthesis in Neolewinella marina

Class: Cofactor biosynthesis. Proteins placed by automatic annotation (unreviewed entries).

Sub-pathway: CoA from (R)-pantothenate
Step 1 of 5: pantothenate kinase (EC 2.7.1.33). Genes: coaX (CGL56_13525, A0A2G0CD26)
  (R)-pantothenate + ATP = (R)-4'-phosphopantothenate + ADP + H(+) [RHEA:16373]
Step 3 of 5: phosphopantothenoylcysteine decarboxylase (EC 4.1.1.36); phosphopantothenate--cysteine ligase (CTP) (EC 6.3.2.5). Genes: coaBC (CGL56_08625, A0A2G0CEX2)
  N-[(R)-4-phosphopantothenoyl]-L-cysteine + H(+) = (R)-4'-phosphopantetheine + CO2 [RHEA:16793]
  (R)-4'-phosphopantothenate + L-cysteine + CTP = N-[(R)-4-phosphopantothenoyl]-L-cysteine + CMP + diphosphate + H(+) [RHEA:19397]
Step 4 of 5: pantetheine-phosphate adenylyltransferase (EC 2.7.7.3). Genes: coaD (CGL56_07980, A0A2G0CHI0)
  (R)-4'-phosphopantetheine + ATP + H(+) = 3'-dephospho-CoA + diphosphate [RHEA:19801]
Step 5 of 5: dephospho-CoA kinase (EC 2.7.1.24). Genes: coaE (CGL56_00665, A0A2G0CHZ9)
  3'-dephospho-CoA + ATP = ADP + CoA + H(+) [RHEA:18245]
